Organism: Mus musculus
Source: Rat Genome Database disease ontology annotations
Evidence codes: ISO sequence orthology

Genes annotated directly (1):
- Samd9l (sterile alpha motif domain containing 9-like): ISO from OMIM; ISO from ClinVar PMID:25741868

Disease: Spinocerebellar Ataxia 49
An autosomal dominant neurologic disorder characterized initially by gait abnormalities, gaze-evoked nystagmus, and hyperreflexia. Caused by heterozygous mutation in the SAMD9L gene on chromosome 7q21.
Identifier: DOID:9000646
Synonyms: SCA49
Parent terms: is a autosomal dominant cerebellar ataxia
